A KEGG organism pathway
Organism: Staphylococcus chromogenes (Prokaryotes > Bacteria > Bacilli > Staphylococcus)
Projected from a reference pathway through KEGG orthologs, so not all of it need apply to this organism.

Genes
DWB92_06340: 5-formyltetrahydrofolate cyclo-ligase [K01934; EC 6.3.3.2]
DWB92_06860: dihydrofolate reductase [K00287; EC 1.5.1.3]
DWB92_06855: thymidylate synthase [K00560; EC 2.1.1.45]

Name of this pathway: Folate transport and metabolism - Staphylococcus chromogenes
KEGG pathway schr04981
Class: Organismal Systems > Digestive system
